Ethanolamine degradation in Pseudodesulfovibrio piezophilus C1TLV30

Class: Amine and polyamine degradation. Proteins placed by automatic annotation (unreviewed entries).

Member: ethanolamine ammonia-lyase (EC 4.3.1.7). Genes: eutC (BN4_10497, M1WLE7), eutB (BN4_10496, M1WNR4)
  ethanolamine = acetaldehyde + NH4(+) [RHEA:15313]
